Toll-like receptor 9 (Insulin-like growth factor-binding protein complex acid labile subunit, Igfals, UniProt P35859)

Organism: Rattus norvegicus

Regulation:
CpG-DNA  activates (+) Toll-like receptor 9
Toll-like receptor 9 activates (+) MYD88,IRAK (myddosome)

Function:
May have an important role in regulating the access of circulating IGFs to the tissues.